Organism: Lactuca sativa
Source: LettuceCyc enzyme list, placed on PMN pathways by enzyme name (computationally predicted pathway/genome database)

Steps:
1. an acyl-CoA + sn-glycerol 3-phosphate => a 2-lysophosphatidate + coenzyme A (EC 2.3.1.15)
   enzyme: acyl-CoA:sn-glycerol-3-phosphate 1-O-acyltransferase, encoded by LSAT_1_V5_GN_2_118860, LSAT_1_V5_GN_2_108120, LSAT_1_V5_GN_5_74941, LSAT_1_V5_GN_4_180521, LSAT_1_V5_GN_7_116021, LSAT_1_V5_GN_6_80100, LSAT_1_V5_GN_7_20341, LSAT_1_V5_GN_1_86540, LSAT_1_V5_GN_9_35880, LSAT_1_V5_GN_9_4641, LSAT_1_V5_GN_8_120260, LSAT_1_V5_GN_8_15040, LSAT_1_V5_GN_8_160821, LSAT_1_V5_GN_4_179440
2. an acyl-CoA + a 2-lysophosphatidate => a phosphatidate + coenzyme A (EC 2.3.1.51)
   enzyme: acyl-CoA:1-acyl-sn-glycerol-3-phosphate 2-O-acyltransferase, encoded by LSAT_1_V5_GN_2_13000, LSAT_1_V5_GN_4_121661, LSAT_1_V5_GN_2_85220, LSAT_1_V5_GN_4_116000, LSAT_1_V5_GN_2_97581, LSAT_1_V5_GN_5_118280, LSAT_1_V5_GN_5_162720, LSAT_1_V5_GN_4_165100, LSAT_1_V5_GN_5_26101, LSAT_1_V5_GN_4_48120, LSAT_1_V5_GN_1_18540, LSAT_1_V5_GN_3_21400, LSAT_1_V5_GN_9_27520, LSAT_1_V5_GN_9_64701
3. H2O + a phosphatidate => phosphate + a 1,2-diacyl-sn-glycerol (EC 3.1.3.4)
   enzyme: phosphatidate phosphatase, encoded by LSAT_1_V5_GN_4_125541, LSAT_1_V5_GN_2_77541, LSAT_1_V5_GN_2_57080, LSAT_1_V5_GN_4_14740, LSAT_1_V5_GN_5_146321, LSAT_1_V5_GN_5_2161, LSAT_1_V5_GN_5_132821, LSAT_1_V5_GN_0_21401, LSAT_1_V5_GN_6_30080, LSAT_1_V5_GN_6_2640, LSAT_1_V5_GN_1_60360, LSAT_1_V5_GN_3_62240, LSAT_1_V5_GN_1_21000, LSAT_1_V5_GN_1_54060, LSAT_1_V5_GN_3_75940, LSAT_1_V5_GN_1_54840, LSAT_1_V5_GN_8_42381, LSAT_1_V5_GN_4_155521, LSAT_1_V5_GN_2_80941
   follows step 4
4. CTP + a 1,2-diacyl-sn-glycerol => CDP + a phosphatidate + H+ (EC 2.7.1.174)
   no enzyme is linked to this step in the database
5. 2 1,2-diacyl-sn-glycerol <=> a triacyl-sn-glycerol + a 2-acylglycerol (EC 2.3.1)
   no enzyme is linked to this step in the database
   follows step 3
6. a phosphatidylcholine + a 1,2-diacyl-sn-glycerol => a triacyl-sn-glycerol + a 2-lysophosphatidylcholine (EC 2.3.1.158)
   enzyme: Phospholipid:diacylglycerol acyltransferase, encoded by LSAT_1_V5_GN_2_111960, LSAT_1_V5_GN_2_96780, LSAT_1_V5_GN_5_141980, LSAT_1_V5_GN_5_135721, LSAT_1_V5_GN_7_25641, LSAT_1_V5_GN_9_39480, LSAT_1_V5_GN_7_25621, LSAT_1_V5_GN_7_34861, LSAT_1_V5_GN_1_91100, LSAT_1_V5_GN_1_37120, LSAT_1_V5_GN_9_61180, LSAT_1_V5_GN_9_45260, LSAT_1_V5_GN_8_92240, LSAT_1_V5_GN_4_164881
   follows step 3
7. a 1,2-diacyl-sn-glycerol + an acyl-CoA => a triacyl-sn-glycerol + coenzyme A (EC 2.3.1.20)
   enzyme: acyl-CoA:diacylglycerol acyltransferase, encoded by LSAT_1_V5_GN_2_64821, LSAT_1_V5_GN_5_143061, LSAT_1_V5_GN_5_115600, LSAT_1_V5_GN_5_90501, LSAT_1_V5_GN_5_90540, LSAT_1_V5_GN_5_113581, LSAT_1_V5_GN_5_115640, LSAT_1_V5_GN_7_1120, LSAT_1_V5_GN_6_118320, LSAT_1_V5_GN_7_25641, LSAT_1_V5_GN_6_79500, LSAT_1_V5_GN_7_25621, LSAT_1_V5_GN_7_47661, LSAT_1_V5_GN_1_127300, LSAT_1_V5_GN_0_4181, LSAT_1_V5_GN_1_91100, LSAT_1_V5_GN_8_113880, LSAT_1_V5_GN_8_134460, LSAT_1_V5_GN_8_134300, LSAT_1_V5_GN_8_113821, LSAT_1_V5_GN_9_39480, LSAT_1_V5_GN_8_134340, LSAT_1_V5_GN_8_134440, LSAT_1_V5_GN_8_134280, LSAT_1_V5_GN_8_60101, LSAT_1_V5_GN_4_164881, LSAT_1_V5_GN_8_136100, LSAT_1_V5_GN_8_134801, LSAT_1_V5_GN_8_136401, LSAT_1_V5_GN_4_186220, LSAT_1_V5_GN_8_136120, LSAT_1_V5_GN_2_64801, LSAT_1_V5_GN_2_72940
   follows step 3

Genes (89): LSAT_1_V5_GN_2_118860, LSAT_1_V5_GN_2_108120, LSAT_1_V5_GN_5_74941, LSAT_1_V5_GN_4_180521, LSAT_1_V5_GN_7_116021, LSAT_1_V5_GN_6_80100, LSAT_1_V5_GN_7_20341, LSAT_1_V5_GN_1_86540, LSAT_1_V5_GN_9_35880, LSAT_1_V5_GN_9_4641, LSAT_1_V5_GN_8_120260, LSAT_1_V5_GN_8_15040, LSAT_1_V5_GN_8_160821, LSAT_1_V5_GN_4_179440, LSAT_1_V5_GN_2_13000, LSAT_1_V5_GN_4_121661, LSAT_1_V5_GN_2_85220, LSAT_1_V5_GN_4_116000, LSAT_1_V5_GN_2_97581, LSAT_1_V5_GN_5_118280, LSAT_1_V5_GN_5_162720, LSAT_1_V5_GN_4_165100, LSAT_1_V5_GN_5_26101, LSAT_1_V5_GN_4_48120, LSAT_1_V5_GN_1_18540, LSAT_1_V5_GN_3_21400, LSAT_1_V5_GN_9_27520, LSAT_1_V5_GN_9_64701, LSAT_1_V5_GN_4_125541, LSAT_1_V5_GN_2_77541, LSAT_1_V5_GN_2_57080, LSAT_1_V5_GN_4_14740, LSAT_1_V5_GN_5_146321, LSAT_1_V5_GN_5_2161, LSAT_1_V5_GN_5_132821, LSAT_1_V5_GN_0_21401, LSAT_1_V5_GN_6_30080, LSAT_1_V5_GN_6_2640, LSAT_1_V5_GN_1_60360, LSAT_1_V5_GN_3_62240, LSAT_1_V5_GN_1_21000, LSAT_1_V5_GN_1_54060, LSAT_1_V5_GN_3_75940, LSAT_1_V5_GN_1_54840, LSAT_1_V5_GN_8_42381, LSAT_1_V5_GN_4_155521, LSAT_1_V5_GN_2_80941, LSAT_1_V5_GN_2_111960, LSAT_1_V5_GN_2_96780, LSAT_1_V5_GN_5_141980, LSAT_1_V5_GN_5_135721, LSAT_1_V5_GN_7_25641, LSAT_1_V5_GN_9_39480, LSAT_1_V5_GN_7_25621, LSAT_1_V5_GN_7_34861, LSAT_1_V5_GN_1_91100, LSAT_1_V5_GN_1_37120, LSAT_1_V5_GN_9_61180, LSAT_1_V5_GN_9_45260, LSAT_1_V5_GN_8_92240, LSAT_1_V5_GN_4_164881, LSAT_1_V5_GN_2_64821, LSAT_1_V5_GN_5_143061, LSAT_1_V5_GN_5_115600, LSAT_1_V5_GN_5_90501, LSAT_1_V5_GN_5_90540, LSAT_1_V5_GN_5_113581, LSAT_1_V5_GN_5_115640, LSAT_1_V5_GN_7_1120, LSAT_1_V5_GN_6_118320, LSAT_1_V5_GN_6_79500, LSAT_1_V5_GN_7_47661, LSAT_1_V5_GN_1_127300, LSAT_1_V5_GN_0_4181, LSAT_1_V5_GN_8_113880, LSAT_1_V5_GN_8_134460, LSAT_1_V5_GN_8_134300, LSAT_1_V5_GN_8_113821, LSAT_1_V5_GN_8_134340, LSAT_1_V5_GN_8_134440, LSAT_1_V5_GN_8_134280, LSAT_1_V5_GN_8_60101, LSAT_1_V5_GN_8_136100, LSAT_1_V5_GN_8_134801, LSAT_1_V5_GN_8_136401, LSAT_1_V5_GN_4_186220, LSAT_1_V5_GN_8_136120, LSAT_1_V5_GN_2_64801, LSAT_1_V5_GN_2_72940

Pathway name: diacylglycerol and triacylglycerol biosynthesis

Identifier: TRIGLSYN-PWY
Synonyms: triglyceride biosynthesis; Kennedy pathway; TAG biosynthesis
Pathway class: Fatty Acid and Lipid Biosynthesis
Linked pathways: a triacyl-sn-glycerol -> triacylglycerol degradation
Evidence in the reference record: experimental
References: PMID 22910056, 16135509, 2542283, 19150427

Summary (from the reference record of this pathway):
Triacylglycerol (TAG) is the major lipid reserve in plants and animals. The assembly of TAG occurs in the endoplasmic reticulum (ER). Four consecutive reactions are catalyzed by ER membrane bound enzymes. The two intermediates, phosphatidate and 1,2-diacylglycerol, are also substrates for the synthesis of membrane lipids glycosylglycerides and phosphoglycerides. Thus, the last step in the pathway, catalyzed by diacylglycerol acyltransferase, is the only dedicated step in triacylglycerol synthesis. The traditional Kennedy pathway does not include the reaction (EC 2.3.1.158, phospholipid:diacylglycerol acyltransferase, PDAT) where phospholipid is utilized as the acyl donor in TAG formation. The role of the PDAT route in TAG biosynthesis was clearly shown in yeast[PMID 10829075]. PDAT activity in plants was demonstrated in a few oil seed plants including caster bean[PMID 10829075]. The caster bean seeds have a high content of ricinoleat in the seed oil. Ricinoleat and other unusual fatty acids are modified from acyl groups linked to phospholipids, and transferred to TAG afterwards. PDAT was proposed playing an important role in the last step. However, the contribution of PDAT to TAG biosynthesis in other plants is not clear. Overexpressing or knockout of the Arabidopsis PDAT had no effect on TAG biosynthesis[PMID 15247387, 15907694]. The constitution of different species of saturated and unsaturated fatty acids at the sn-1, sn-2, and sn-3 positions of the glycerol backbone varies among different plants, and is determined by substrate specificities of the three acyltransferases involved in this pathway. The composition of distinct fatty acids in TAG determines the quality and property of lipids of different plants, and also contributes to cold temperature sensitivity of different plants.
